Target: PGLS
Organism: Homo sapiens
Evidence: text mining, prediction, high-throughput screens or automatic expansion of pathway diagrams; not curated as such by hand
Identifier: O95336
Protein name: 6-phosphogluconolactonase

Text-mined or predicted regulation:
- Transcription factors without a cited paper, each regulates transcription of PGLS: CTCF, ETS1 [PAZAR, DoRothEA confidence D]; EBF1 [ENCODE-proximal]